One subsystem of AGORA2 Massilioclostridium coli DSM 103344, a genome-scale metabolic model of Massilioclostridium coli DSM 103344, version 2.01: 17 reactions and 13 genes.
Reactions are grouped by the subsystem they have in other AGORA2 strains.

1. Deoxyribokinase, EC 2.7.1.15
   ATP + 2-deoxy-D-ribose => 2-deoxy-D-ribose 5-phosphate(2-) + ADP + H+  (cytoplasm)
   Genes: BQ2683_RS09535
   Rhea 30874; KEGG R02750; MetaNetX MNXR97781

2. Glucose dehydrogenase (ubiquinone-8 as acceptor), periplasmatic
   D-glucose [periplasm] + H2O [periplasm] + Ubiquinone-8 [cytoplasm] => D-gluconate [periplasm] + H+ [periplasm] + Ubiquinol-8 [cytoplasm]

3. gluconokinase, EC 2.7.1.12
   ATP + D-gluconate => 6-Phospho-D-gluconate + ADP + H+  (cytoplasm)
   Rhea 19436; KEGG R01737; MetaNetX MNXR100390

4. 6-phosphogluconate dehydratase, EC 4.2.1.12
   6-Phospho-D-gluconate => 2-Dehydro-3-deoxy-D-gluconate 6-phosphate + H2O  (cytoplasm)
   MetaNetX MNXR1874

5. 2-dehydro-3-deoxy-phosphogluconate aldolase, EC 4.1.2.14
   2-Dehydro-3-deoxy-D-gluconate 6-phosphate => Glyceraldehyde 3-phosphate + Pyruvate  (cytoplasm)

6. Transaldolase, EC 2.2.1.2
   Glyceraldehyde 3-phosphate + Sedoheptulose 7-phosphate <=> D-Erythrose 4-phosphate + D-Fructose 6-phosphate  (cytoplasm)
   Genes: BQ2683_RS03495
   KEGG R01827; MetaNetX MNXR104715

7. Sedoheptulose 1,7-bisphosphate D-glyceraldehyde-3-phosphate-lyase, EC 4.1.2.13
   Sedoheptulose 1,7-bisphosphate <=> Dihydroxyacetone phosphate + D-Erythrose 4-phosphate  (cytoplasm)
   Genes: BQ2683_RS00620
   MetaNetX MNXR2186

8. Transketolase, EC 2.2.1.1
   D-Erythrose 4-phosphate + D-xylulose 5-phosphate(2-) <=> D-Fructose 6-phosphate + Glyceraldehyde 3-phosphate  (cytoplasm)
   Genes: BQ2683_RS03505 or BQ2683_RS03500
   KEGG R01830; MetaNetX MNXR104869

9. Transketolase, EC 2.2.1.1
   alpha-D-Ribose 5-phosphate + D-xylulose 5-phosphate(2-) <=> Glyceraldehyde 3-phosphate + Sedoheptulose 7-phosphate  (cytoplasm)
   Genes: BQ2683_RS03505 or BQ2683_RS03500
   MetaNetX MNXR104868

10. ATPSedoheptulose 7-phosphate 1-phosphotransferase, EC 2.7.1.11
   ATP + Sedoheptulose 7-phosphate => ADP + H+ + Sedoheptulose 1,7-bisphosphate  (cytoplasm)
   Genes: BQ2683_RS07345 or BQ2683_RS07715
   MetaNetX MNXR4174

11. Ribokinase, EC 2.7.1.15
   ATP + D-ribose => ADP + H+ + alpha-D-Ribose 5-phosphate  (cytoplasm)
   Genes: BQ2683_RS09535
   MetaNetX MNXR103431

12. Phosphoribosylpyrophosphate Synthetase, EC 2.7.6.1
   ATP + alpha-D-Ribose 5-phosphate <=> AMP + H+ + 5-Phospho-alpha-D-ribose 1-diphosphate  (cytoplasm)
   Genes: BQ2683_RS01650
   MetaNetX MNXR103215

13. Ribose-5-Phosphate Isomerase, EC 5.3.1.6
   alpha-D-Ribose 5-phosphate <=> D-ribulose 5-phosphate(2-)  (cytoplasm)
   Genes: BQ2683_RS01635 or BQ2683_RS01525
   MetaNetX MNXR104084

14. Ribulose 5-Phosphate 3-Epimerase, EC 5.1.3.1
   D-ribulose 5-phosphate(2-) <=> D-xylulose 5-phosphate(2-)  (cytoplasm)
   Genes: BQ2683_RS11535
   KEGG R01529; MetaNetX MNXR104083

15. D-Ribulokinase, EC 2.7.1.47
   ATP + D-ribulose => ADP + H+ + D-ribulose 5-phosphate(2-)  (cytoplasm)
   Genes: BQ2683_RS05990

16. L-ribulokinase (L-ribulose), EC 2.7.1.16
   ATP + L-Ribulose => ADP + H+ + L-Ribulose 5-phosphate  (cytoplasm)
   Genes: BQ2683_RS05990
   MetaNetX MNXR5448

17. Xylulokinase, EC 2.7.1.17
   ATP + D-xylulose => ADP + H+ + D-xylulose 5-phosphate(2-)  (cytoplasm)
   Genes: BQ2683_RS03480
   KEGG R01639; MetaNetX MNXR105255

Subsystem: Pentose phosphate pathway